Biotin metabolism - Streptomyces aurantiacus
KEGG pathway sgm00780
Organism: Streptomyces aurantiacus (Prokaryotes > Bacteria > Actinomycetota > Streptomyces)
The steps and any description are KEGG's general ones. This genome's genes are matched to them by orthology.
Class: Metabolism > Metabolism of cofactors and vitamins

Biotin (vitamin H or vitamin B7) is the essential cofactor of biotin-dependent carboxylases, such as pyruvate carboxylase and acetyl-CoA carboxylase. Mammals cannot synthesize biotin, while in bacteria, fungi, and plants it is synthesized from pimelate thioester through different pathways. In E. coli and many organisms, pimelate thioester is derived from malonyl-ACP. The pathway starts with the methylation to malonyl-ACP methyl ester, followed by the fatty acid chain elongation cycle to form pimeloyl-ACP methyl ester, which is then demethylated to form pimeloyl-ACP. Pimeloyl-ACP is converted to biotin through the final four steps in the biotin bicyclic ring assembly, which are conserved among biotin-producing organisms. In B. subtilis, biotin is derived from pimeloyl-ACP formed by oxidative cleavage of long-chain acyl-ACPs. Some bacteria synthesize biotin from pimeloyl-CoA derived from pimelate. Biotin is covalently attached to biotin-dependent carboxylase by biotin protein ligase, also known as holocarboxylase synthase in mammals, to form an active holocarboxylase. After degradation of the biotinylated carboxylase into biocytin, it is further degraded by biotinidase to release free biotin, which is recycled in holocarboxylase synthesis. Biotin is catabolized by beta-oxidation of the valeric acid side chain or oxidation of sulfur in the heterocyclic ring.

Biotin biosynthesis, pimeloyl-ACP/CoA => biotin (module M00123, complete in this genome):
(1) Pimeloyl-[acyl-carrier protein] => 8-Amino-7-oxononanoate. Pimeloyl-[acyl-carrier protein] + L-Alanine <=> 8-Amino-7-oxononanoate + Acyl-carrier protein + CO2 (R10124, EC 2.3.1.47). Catalysed by 8-amino-7-oxononanoate synthase: GCM10017557_71480, GCM10017557_77520.
(2) New starting compound: Pimeloyl-CoA => 8-Amino-7-oxononanoate. Pimeloyl-CoA + L-Alanine <=> 8-Amino-7-oxononanoate + CoA + CO2 (R03210, EC 2.3.1.47). Catalysed by 8-amino-7-oxononanoate synthase: GCM10017557_71480, GCM10017557_77520.
(3) 8-Amino-7-oxononanoate => 7,8-Diaminononanoate. S-Adenosyl-L-methionine + 8-Amino-7-oxononanoate <=> S-Adenosyl-4-methylthio-2-oxobutanoate + 7,8-Diaminononanoate (R03231, EC 2.6.1.62). Catalysed by adenosylmethionine---8-amino-7-oxononanoate aminotransferase: bioA (GCM10017557_71460).
(4) 7,8-Diaminononanoate => Dethiobiotin. ATP + 7,8-Diaminononanoate + CO2 <=> ADP + Orthophosphate + Dethiobiotin (R03182, EC 6.3.3.3). Catalysed by dethiobiotin synthetase: bioD (GCM10017557_71450).
(5) Dethiobiotin => Biotin. Dethiobiotin + Sulfur donor + 2 S-Adenosyl-L-methionine + 2 e- + 2 H+ <=> Biotin + 2 L-Methionine + 2 5'-Deoxyadenosine (R01078, EC 2.8.1.6). Catalysed by biotin synthase: bioB (GCM10017557_71470).

Further reactions:
Malonyl-[acp] methyl ester => 3-Ketoglutaryl-[acp] methyl ester. Malonyl-[acp] methyl ester + Malonyl-[acyl-carrier protein] <=> 3-Ketoglutaryl-[acp] methyl ester + CO2 + Acyl-carrier protein (R10115, EC 2.3.1.179). Catalysed by 3-oxoacyl-[acyl-carrier-protein] synthase II: GCM10017557_25830, GCM10017557_57520.
3-Ketoglutaryl-[acp] methyl ester => 3-Hydroxyglutaryl-[acp] methyl ester. 3-Ketoglutaryl-[acp] methyl ester + NADPH + H+ <=> 3-Hydroxyglutaryl-[acp] methyl ester + NADP+ (R10116, EC 1.1.1.100). Catalysed by 3-oxoacyl-[acyl-carrier protein] reductase: GCM10017557_01000, GCM10017557_01350, GCM10017557_04030, GCM10017557_14890, fabG (GCM10017557_21480), GCM10017557_31320, fabG (GCM10017557_35640), GCM10017557_38580, GCM10017557_64230, GCM10017557_64470, GCM10017557_69910, fabG (GCM10017557_70890), GCM10017557_73850, GCM10017557_79410, GCM10017557_80060, GCM10017557_81400.
Glutaryl-[acp] methyl ester => 3-Ketopimeloyl-[acp] methyl ester. Glutaryl-[acp] methyl ester + Malonyl-[acyl-carrier protein] <=> 3-Ketopimeloyl-[acp] methyl ester + CO2 + Acyl-carrier protein (R10119, EC 2.3.1.179). Catalysed by 3-oxoacyl-[acyl-carrier-protein] synthase II: GCM10017557_25830, GCM10017557_57520.
3-Ketopimeloyl-[acp] methyl ester => 3-Hydroxypimeloyl-[acp] methyl ester. 3-Ketopimeloyl-[acp] methyl ester + NADPH + H+ <=> 3-Hydroxypimeloyl-[acp] methyl ester + NADP+ (R10120, EC 1.1.1.100). Catalysed by 3-oxoacyl-[acyl-carrier protein] reductase: GCM10017557_01000, GCM10017557_01350, GCM10017557_04030, GCM10017557_14890, fabG, GCM10017557_31320, GCM10017557_38580, GCM10017557_64230, GCM10017557_64470, GCM10017557_69910, GCM10017557_73850, GCM10017557_79410, GCM10017557_80060, GCM10017557_81400.
8-Amino-7-(carboxyamino)nonanoate => Dethiobiotin. 8-Amino-7-(carboxyamino)nonanoate + ATP <=> Dethiobiotin + ADP + Orthophosphate (R12934, EC 6.3.3.3). Catalysed by dethiobiotin synthetase: bioD.
Biotin => Biotinyl-5'-AMP. ATP + Biotin <=> Diphosphate + Biotinyl-5'-AMP (R01074, EC 6.3.4.15). Catalysed by BirA family transcriptional regulator, biotin operon repressor / biotin---[acetyl-CoA-carboxylase] ligase: GCM10017557_29600.
Biotinyl-5'-AMP => Holo-[carboxylase]. Biotinyl-5'-AMP + Apo-[carboxylase] <=> AMP + Holo-[carboxylase] (R05145, EC 6.3.4.15). Catalysed by BirA family transcriptional regulator, biotin operon repressor / biotin---[acetyl-CoA-carboxylase] ligase: GCM10017557_29600.

Compounds on the reference map, across all species:
L-Lysine; Urea; Biotin; 7,8-Diaminononanoate; Pimeloyl-CoA; 8-Amino-7-oxononanoate; Malonyl-[acyl-carrier protein]; Biotinyl-CoA; Dethiobiotin; Pimelate; Biocytin; Biotinyl-5'-AMP; Holo-[carboxylase]; Malonyl-[acp] methyl ester; Pimeloyl-[acyl-carrier protein]; Pimeloyl-[acyl-carrier protein] methyl ester; 3-Ketoglutaryl-[acp] methyl ester; 3-Hydroxyglutaryl-[acp] methyl ester; Enoylglutaryl-[acp] methyl ester; Glutaryl-[acp] methyl ester; 3-Ketopimeloyl-[acp] methyl ester; 3-Hydroxypimeloyl-[acp] methyl ester; Enoylpimeloyl-[acp] methyl ester; Bisnorbiotin; Tetranorbiotin; Biotin sulfoxide; Biotin sulfone; Long-chain acyl-[acyl-carrier protein]; 8-Amino-7-(carboxyamino)nonanoate

Modules complete in this genome:
Biotin biosynthesis, pimeloyl-ACP/CoA => biotin (M00123)

Related pathways:
Fatty acid biosynthesis; Lysine degradation
